FMN biosynthesis in Ulvibacter litoralis

Class: Cofactor biosynthesis. Proteins placed by automatic annotation (unreviewed entries).

Sub-pathway: FMN from riboflavin (ATP route)
Step 1 of 1: riboflavin kinase (EC 2.7.1.26); FAD synthase (EC 2.7.7.2). Genes: SAMN05421855_1011047 (A0A1G7DMG5)
  riboflavin + ATP = FMN + ADP + H(+) [RHEA:14357]
  FMN + ATP + H(+) = FAD + diphosphate [RHEA:17237]
